Organism: Vibrio ordalii FS-238. Proteins placed by automatic annotation (unreviewed entries).

Sub-pathway: (4-hydroxyphenyl)pyruvate from prephenate (NAD(+) route)
Step 1 of 1: prephenate dehydrogenase (EC 1.3.1.12); chorismate mutase (EC 5.4.99.5). Genes: tyrA (A1QS_02510, A0A853R7Z1)
  prephenate + NAD(+) = 3-(4-hydroxyphenyl)pyruvate + CO2 + NADH [RHEA:13869]
  chorismate = prephenate [RHEA:13897]

Pathway: L-tyrosine biosynthesis (amino-acid biosynthesis) in Vibrio ordalii FS-238.
